Organism: Flavobacterium cellulosilyticum. Proteins placed by automatic annotation (unreviewed entries).

Sub-pathway: protoheme from protoporphyrin-IX
Step 1 of 1: protoporphyrin ferrochelatase (EC 4.98.1.1); coproporphyrin ferrochelatase (EC 4.99.1.9). Genes: hemH (E0F76_02930, A0A4R5CHR3)
  heme b + 2 H(+) = protoporphyrin IX + Fe(2+) [RHEA:22584]
  Fe-coproporphyrin III + 2 H(+) = coproporphyrin III + Fe(2+) [RHEA:49572]

Pathway: protoheme biosynthesis (porphyrin-containing compound metabolism) in Flavobacterium cellulosilyticum.
